EMBL GEMs Thaumasiovibrio subtropicus C4V358, a genome-scale metabolic model of Thaumasiovibrio subtropicus C4V358: subsystems with one or two reactions
The model file names no subsystems; reactions are grouped by the subsystem or pathway that their identifiers have in BiGG, VMH, KEGG or MetaCyc, so a group may be only a fragment of its pathway.

Benzoate degradation
1. 3-oxoadipyl-CoA thiolase, EC 2.3.1.174
   CoA + 3-Oxoadipyl-CoA -> Acetyl-CoA + Succinyl-CoA  (cytosol)
   Genes: WP_087019542.1 or WP_087024966.1

Fatty Acid Degradation
1. Acyl-CoA dehydrogenase (butanoyl-CoA), EC 1.3.99.2
   Crotonoyl-CoA + H+ + NADH -> Butanoyl-CoA + NAD+  (cytosol)
   Genes: WP_087018649.1
2. Acyl-CoA dehydrogenase (hexanoyl-CoA), EC 1.3.1.44
   H+ + Trans-Hex-2-enoyl-CoA + NADH -> Hexanoyl-CoA (n-C6:0CoA) + NAD+  (cytosol)
   Genes: WP_087018649.1 or WP_087019471.1

Vitamins and Cofactor Biosynthesis
1. Acyl Carrier Protein Synthase, EC 3.6.1.-
   CoA + H2O -> 2 H+ + Pantetheine 4'-phosphate + Adenosine 3',5'-bisphosphate  (cytosol)
   Genes: WP_087017445.1

Propanoate metabolism
1. Acetyl-CoA synthase (propionate), EC 6.2.1.17
   ATP + CoA + Propionate (n-C3:0) -> AMP + Propanoyl-CoA + Diphosphate  (cytosol)
   Genes: WP_087025178.1 or WP_087026246.1
2. (S)-Methylmalonate semialdehyde:NAD+ oxidoreductase (CoA-propanoylating), EC 1.2.1.27
   CoA + NAD+ + (S)-Methylmalonate semialdehyde -> CO2 + NADH + Propanoyl-CoA  (cytosol)
   Genes: WP_087018651.1

IMP Biosynthesis
1. Phosphoribosylaminoimidazole carboxylase, EC 4.1.1.21
   5-amino-1-(5-phospho-D-ribosyl)imidazole + CO2 <-> 5-amino-1-(5-phospho-D-ribosyl)imidazole-4-carboxylate + H+  (cytosol)
   Genes: WP_087023569.1 and WP_087023571.1

ATP-driven transport
1. L-arginine transport via ABC system, EC 3.6.3.21
   ATP [cytosol] + H2O [cytosol] + L-Arginine [extracellular space] -> ADP [cytosol] + L-Arginine [cytosol] + H+ [cytosol] + Phosphate [cytosol]
   Genes: WP_087018597.1 and WP_087018599.1 and WP_087018601.1 and WP_087018603.1

Urea cycle/amino group metabolism
1. Arginase, EC 3.5.3.1
   L-Arginine + H2O -> Ornithine + Urea  (cytosol)
   Genes: WP_087025609.1

Glycine, serine and threonine metabolism
1. Betaine-aldehyde dehydrogenase, EC 1.2.1.8
   Betaine aldehyde + H2O + NAD+ -> Glycine betaine + 2 H+ + NADH  (cytosol)
2. 2-Oxobutanoate dehydrogenase, cytosolic
   2-Oxobutanoate + CoA + NAD+ -> CO2 + NADH + Propanoyl-CoA  (cytosol)
   Genes: WP_087017619.1 and WP_087018610.1 and WP_087018612.1 and WP_087018684.1

Starch and sucrose metabolism
1. Beta-glucosidase, EC 3.2.1.74
   H2O + Cellobiose -> 2 D-Glucose  (cytosol)
   Genes: WP_087019632.1

Cellulose Metabolism
1. Cellobiose phosphorylase, EC 2.4.1.20
   Phosphate + Cellobiose <-> D-Glucose 1-phosphate + D-Glucose  (cytosol)
   Genes: WP_087022236.1

Other Amino Acid Metabolism
1. Choline dehydrogenase, EC 1.1.1.1
   Choline + NAD+ -> Betaine aldehyde + H+ + NADH  (cytosol)
   Genes: WP_087026033.1

Alternate Carbon and Nitrogen source, Amines and Polyamines Metabolism
1. CHOLINE-SULFATASE-RXN, EC 3.1.6.6
   H2O + Choline sulfate -> Choline + H+ + Sulfate  (cytosol)
   Genes: WP_087019604.1

Nucleotide Metabolism
1. CMP deaminase, EC 3.5.4.12
   CMP + H+ + H2O -> Ammonium + UMP  (cytosol)
   Genes: WP_087020336.1
2. 5-Methylcytosine aminohydrolase, EC 3.5.4.1
   H+ + H2O + 5-Methylcytosine <-> Ammonium + Thymine  (cytosol)
   Genes: WP_087024361.1

Nucleotides
1. Adenylate kinase
   CMP + CTP <-> 2 CDP  (cytosol)
   Genes: WP_087021748.1
2. Adenylate kinase
   CTP + DCMP <-> CDP + DCDP  (cytosol)
   Genes: WP_087021748.1

Pyrimidine metabolism
1. DCMP deaminase, EC 3.5.4.12
   DCMP + H+ + H2O <-> DUMP + Ammonium  (cytosol)
   Genes: WP_087020336.1

UTP/CTP de novo Synthesis
1. DHORD3, EC 1.3.3.1
   (S)-Dihydroorotate + Menaquinone 6 <-> Orotate + Menaquinol 6  (cytosol)
   Genes: WP_087017434.1

Riboflavin metabolism
1. GTP cyclohydrolase II
   GTP + 3 H2O -> Formate + 2 H+ + Diphosphate + 2 5 Diamino 6 hydroxy 4 5 phosphoribosylamino pyrimidine  (cytosol)
   Genes: WP_087016070.1 or WP_087024346.1
2. Diaminohydroxyphosphoribosylaminopyrimidine deaminase
   H+ + H2O + 2 5 Diamino 6 hydroxy 4 5 phosphoribosylamino pyrimidine -> 5-Amino-6-(5'-phosphoribosylamino)uracil + Ammonium  (cytosol)
   Genes: WP_087020271.1

Tetrahydrobiopterin
1. 6,7-dihydropteridine reductase, EC 1.5.1.34
   H+ + NADH + 6,7-Dihydrobiopterin -> NAD+ + Tetrahydrobiopterin  (cytosol)
   Genes: WP_087024226.1

Fatty acid activation
1. Fatty acid  CoA ligase  hexadecanoate, EC 6.2.1.3
   ATP + CoA + Hexadecanoate (n-C16:0) -> AMP + Palmitoyl-CoA (n-C16:0CoA) + Diphosphate  (cytosol)
   Genes: WP_087018056.1

Phosphate and sulfur
1. FmnRD dependent monooxygenase  methanesulfonate
   Methanesulfonate + O2 + Flavin mononucleotide reduced -> Formaldehyde + FMN + H+ + H2O + Sulfite  (cytosol)
2. Sulfite reductase  NADPH2, EC 1.8.1.2
   4 H+ + 3 NADPH + Sulfite -> 3 H2O + Hydrogen sulfide + 3 NADP+  (cytosol)
   Genes: WP_087019271.1

Energy Metabolism
1. Quinon:iron(III) oxidoreductase
   2 Fe3+ [extracellular space] + Ubiquinol [cytosol] -> 2 Fe2+ [extracellular space] + 2 H+ [extracellular space] + Ubiquinone [cytosol]

Iron uptake and metabolism
1. Flavodoxin reductase (NADPH)
   2 Flavodoxin semi oxidized + NADPH -> 2 Flavodoxin reduced + H+ + NADP+  (cytosol)
   Genes: (WP_087016350.1 and WP_087023457.1) or (WP_087021703.1 and WP_087023457.1)

Membrane bioenergetics
1. FMN reductase  NADPH dependent
   FMN + H+ + NADPH -> NADP+ + Flavin mononucleotide reduced  (cytosol)
   Genes: WP_087017451.1

Xylan Metabolism
1. Alpha-glucuronidase, de-branching xylan
   H2O + Xylan (4 backbone units, 1 glcur side chain) <-> D-Glucuronate + Xylotetraose  (cytosol)
2. Exo-xylosidase
   3 H2O + Xylotetraose <-> 4 D-Xylose  (cytosol)
   Genes: WP_087019632.1

Putative Transporters
1. 4-aminobutyrate/glutamate antiport
   4-Aminobutanoate [cytosol] + L-Glutamate [extracellular space] <-> L-Glutamate [cytosol] + 4-Aminobutanoate [extracellular space]
2. 3-phenylpropionate transport via proton symport, reversible
   H+ [extracellular space] + Phenylpropanoate [extracellular space] <-> H+ [cytosol] + Phenylpropanoate [cytosol]
   Genes: WP_087026799.1

Glyoxylate and dicarboxylate metabolism
1. Glyoxylate oxidase
   Glyoxylate + H2O + NAD+ -> 2 H+ + NADH + Oxalate  (cytosol)
   Genes: WP_087016016.1

Glyoxylate Metabolism
1. Glycerate kinase, EC 2.7.1.31
   ATP + (R)-Glycerate -> 3-Phospho-D-glycerate + ADP + H+  (cytosol)
   Genes: WP_087016560.1

Calvin cycle/Pentose phosphate pathway
1. Glyoxalase I; Ni-dependent, EC 4.4.1.5
   (R)-S-Lactoylglutathione <-> Reduced glutathione + Methylglyoxal  (cytosol)
   Genes: WP_087016348.1

Channel-type facilitator
1. Potassium transport out via proton antiport
   Potassium [cytosol] + H+ [extracellular space] -> H+ [cytosol] + Potassium [extracellular space]
   Genes: WP_087026426.1 or WP_087026429.1 or WP_087026432.1 or WP_087026438.1 or WP_087026441.1

Respiratory chain
1. LDH D1
   D-Lactate + Menaquinone 6 -> Pyruvate + Menaquinol 6  (cytosol)
   Genes: WP_087025483.1
2. NADPHQR
   H+ + NADPH + Menaquinone 6 -> NADP+ + Menaquinol 6  (cytosol)
   Genes: WP_087024069.1

Polyprenyl Metabolism
1. 2C-methyl-D-erythritol 2,4 cyclodiphosphate dehydratase
   2-C-methyl-D-erythritol 2,4-cyclodiphosphate + H+ -> 1-hydroxy-2-methyl-2-(E)-butenyl 4-diphosphate + H2O  (cytosol)
   Genes: WP_087022822.1

Other
1. Ammomnium proton dissociation
   H+ + Ammonia <-> Ammonium  (cytosol)
   Genes: none (spontaneous)

Biomass and maintenance functions
1. Nucleoside-triphosphatase (ATP), EC 3.6.4.9
   ATP + H2O -> ADP + H+ + Phosphate  (cytosol)
   Genes: WP_087018350.1 or WP_087022838.1 or WP_087023924.1 or WP_087024520.1
2. ATP maintenance requirement, EC 3.6.1.15, 3.6.1.3, 3.6.1.5
   ATP + H2O -> ADP + H+ + Phosphate  (cytosol)
   Genes: none (spontaneous)

Nitrite metabolism
1. NTRARz
   Nitrate + Reduced thioredoxin -> H2O + Nitrite + Oxidized thioredoxin  (cytosol)
   Genes: WP_087025235.1

Gluconeogenesis
1. Pyruvate dehydrogenase (lipoamide), EC 1.2.4.1
   H+ + Pyruvate + Lipoamide -> CO2 + S-Acetyldihydrolipoamide  (cytosol)
2. Pyruvate dehydrogenase (dihydrolipoamide) reversible, EC 2.3.1.12
   CoA + S-Acetyldihydrolipoamide <-> Acetyl-CoA + Dihydrolipoamide  (cytosol)

TCA cycle
1. Pyruvate dehydrogenase (dihydrolipoamide dehydrogenase) reversible, EC 1.8.1.4
   NAD+ + Dihydrolipoamide -> H+ + NADH + Lipoamide  (cytosol)
   Genes: WP_087017619.1 or WP_087020249.1

Homogentisate Pathway
1. L-Phenylalanine,tetrahydrobiopterin:oxygen oxidoreductase (4-hydroxylating) Phenylalanine, tyrosine and tryptophan biosynthesis EC:1.14.16.1
   O2 + L-Phenylalanine + Tetrahydrobiopterin -> H2O + L-Tyrosine + 6,7-Dihydrobiopterin  (cytosol)
   Genes: WP_087025172.1

Respiration
1. Polyphosphate kinase
   ATP + Diphosphate -> ADP + Inorganic triphosphate  (cytosol)
   Genes: WP_087025239.1 or WP_087025253.1
2. Polyphosphate kinase
   ATP + Phosphate -> ADP + Diphosphate  (cytosol)
   Genes: WP_087025239.1 or WP_087025253.1

Redox Metabolism
1. Peroxidase (multiple substrates), EC 1.11.1.7
   Hydrogen peroxide + Methanol -> Formaldehyde + 2 H2O  (cytosol)
   Genes: WP_087024202.1

Vitamin B6 metabolism
1. Pyridoxine oxidase, EC 1.4.3.5
   O2 + Pyridoxine -> Hydrogen peroxide + Pyridoxal  (cytosol)
   Genes: WP_087024514.1

Alternate Carbon source
1. Raffinose hydrolase, EC 3.2.1.26
   H2O + Raffinose -> D-Fructose + Melibiose  (periplasm)

Oxidoreduction of electron transfer metabolites
1. Succinyl-coA reductase (NADPH), EC 1.2.1.76
   H+ + NADPH + Succinyl-CoA <-> CoA + NADP+ + Succinic semialdehyde  (cytosol)
   Genes: WP_087017368.1

SUCC transport
1. Succinate transport via ABC system
   ATP [cytosol] + H2O [cytosol] + Succinate [extracellular space] -> ADP [cytosol] + H+ [cytosol] + Phosphate [cytosol] + Succinate [cytosol]
   Genes: WP_087017231.1

FUM transport
1. Succinate:fumarate antiporter
   Succinate [cytosol] + Fumarate [extracellular space] <-> Fumarate [cytosol] + Succinate [extracellular space]
   Genes: WP_087021253.1 or WP_087022363.1 or WP_087026825.1

Cofactor and Prosthetic Group Metabolism
1. Hydrogen peroxide reductase (thioredoxin), EC 1.11.1.16
   Hydrogen peroxide + Reduced thioredoxin -> 2 H2O + Oxidized thioredoxin  (cytosol)
   Genes: (WP_087019429.1 and WP_087023983.1) or (WP_087019429.1 and WP_087024694.1)

Thiamine metabolism
1. Thiaminase, EC 3.5.99.2
   H2O + Thiamin -> 4-Amino-5-hydroxymethyl-2-methylpyrimidine + 4-Methyl-5-(2-hydroxyethyl)-thiazole + H+  (cytosol)
   Genes: WP_087020055.1

Tryptophan metabolism
1. Tryptophan transaminase, EC 2.6.1.27
   2-Oxoglutarate + L-Tryptophan <-> L-Glutamate + Indolepyruvate  (cytosol)
   Genes: WP_087018532.1 or WP_087024635.1 or WP_087024664.1